EMBL GEMs Acinetobacter marinus ANC 3699: Vitamins and Cofactor Biosynthesis
Organism: Acinetobacter marinus ANC 3699
5 reactions and 3 genes.
The model file names no subsystems; reactions are grouped by the subsystem or pathway that their identifiers have in BiGG, VMH, KEGG or MetaCyc, so a group may be only a fragment of its pathway.

1. Acyl Carrier Protein Synthase (ACPS), EC 3.6.1.-
   CoA + H2O → 2 H+ + Pantetheine 4'-phosphate + Adenosine 3',5'-bisphosphate  (cytosol)
   Genes: WP_092617694.1

2. Hydroxymethylpyrimidine kinase (CTP) (HMPK2)
   4-Amino-5-hydroxymethyl-2-methylpyrimidine + CTP → 4-Amino-2-methyl-5-phosphomethylpyrimidine + CDP + H+  (cytosol)
   Genes: WP_092615117.1

3. Hydroxymethylpyrimidine kinase (UTP) (HMPK3)
   4-Amino-5-hydroxymethyl-2-methylpyrimidine + UTP → 4-Amino-2-methyl-5-phosphomethylpyrimidine + H+ + UDP  (cytosol)
   Genes: WP_092615117.1

4. Hydroxymethylpyrimidine kinase (GTP) (HMPK4)
   4-Amino-5-hydroxymethyl-2-methylpyrimidine + GTP → 4-Amino-2-methyl-5-phosphomethylpyrimidine + GDP + H+  (cytosol)
   Genes: WP_092615117.1

5. Phosphopantothenate-cysteine ligase (PPNCL), EC 6.3.2.5
   D-4'-Phosphopantothenate + CTP + L-Cysteine → N-((R)-4-Phosphopantothenoyl)-L-cysteine + CDP + H+ + Phosphate  (cytosol)
   Genes: WP_092617659.1

Genes: WP_092617694.1, WP_092615117.1, WP_092617659.1